5-phospho-alpha-D-ribose 1-diphosphate biosynthesis in Methylotuvimicrobium buryatense

Class: Metabolic intermediate biosynthesis. Proteins placed by automatic annotation (unreviewed entries).

Sub-pathway: 5-phospho-alpha-D-ribose 1-diphosphate from D-ribose 5-phosphate (route I)
Step 1 of 1: ribose-phosphate diphosphokinase (EC 2.7.6.1). Genes: prs (EQU24_03775, A0A4P9UKA4)
  D-ribose 5-phosphate + ATP = 5-phospho-alpha-D-ribose 1-diphosphate + AMP + H(+) [RHEA:15609]
